Mycobactin biosynthesis in Corynebacterium timonense

Class: Siderophore biosynthesis. Proteins placed by automatic annotation (unreviewed entries).

Other members. Genes: SAMN04488539_1792 (A0A1H1SPY3)
